A KEGG organism pathway
Organism: Photorhabdus thracensis (Prokaryotes > Bacteria > Enterobacteria > Photorhabdus)
Genes are placed on KEGG's reference pathway by orthology. The organism may not use every step.

Reaction sequence 1 (genes listed for only part of it):
Step 1: Pyruvate => (R)-2-Methylmalate. Reaction R07399. No gene is listed for this step.
Step 2: (R)-2-Methylmalate <=> 2-Methylmaleate. (R)-2-Methylmalate <=> 2-Methylmaleate + H2O (R03896, EC 4.2.1.35). Catalysed by 3-isopropylmalate/(R)-2-methylmalate dehydratase large subunit: VY86_14810; 3-isopropylmalate/(R)-2-methylmalate dehydratase small subunit: leuD (VY86_14805).
Step 3: 2-Methylmaleate <=> D-erythro-3-Methylmalate. 2-Methylmaleate + H2O <=> D-erythro-3-Methylmalate (R03898, EC 4.2.1.35). Catalysed by 3-isopropylmalate/(R)-2-methylmalate dehydratase large subunit: VY86_14810; 3-isopropylmalate/(R)-2-methylmalate dehydratase small subunit: leuD.
Step 4: D-erythro-3-Methylmalate <=> 2-Oxobutanoate. 2-Oxobutanoate + CO2 + NADH + H+ <=> D-erythro-3-Methylmalate + NAD+ (R00994, EC 1.1.1.85). Catalysed by 3-isopropylmalate dehydrogenase: VY86_14815.

Further reactions:
- Pyruvate => (S)-2-Acetolactate. (S)-2-Acetolactate + CO2 <=> 2 Pyruvate (R00226, EC 2.2.1.6). Catalysed by acetolactate synthase I/II/III large subunit: VY86_06715, VY86_14870; acetolactate synthase I/III small subunit: ilvH (VY86_14875); acetolactate synthase II small subunit: ilvM (VY86_06710).
- Itaconate <=> Itaconyl-CoA. ATP + Itaconate + CoA <=> ADP + Orthophosphate + Itaconyl-CoA (R02404, EC 6.2.1.5). Catalysed by succinyl-CoA synthetase alpha subunit: VY86_14415; succinyl-CoA synthetase beta subunit: sucC (VY86_14420).

This pathway is C5-Branched dibasic acid metabolism - Photorhabdus thracensis.
KEGG pathway ptt00660
Class: Metabolism > Carbohydrate metabolism
